Organism: Corynebacterium anserum. Proteins placed by automatic annotation (unreviewed entries).

Member: thymidylate synthase (EC 2.1.1.45). Genes: thyA (GP473_02120, A0A7G7YQV6)
  dUMP + (6R)-5,10-methylene-5,6,7,8-tetrahydrofolate = 7,8-dihydrofolate + dTMP [RHEA:12104]
Member: thymidylate synthase (FAD) (EC 2.1.1.148). Genes: thyX (GP473_05250, A0A7G7YNS1)
  dUMP + (6R)-5,10-methylene-5,6,7,8-tetrahydrofolate + NADPH + H(+) = dTMP + (6S)-5,6,7,8-tetrahydrofolate + NADP(+) [RHEA:29043]

Pathway: dTTP biosynthesis (pyrimidine metabolism) in Corynebacterium anserum.
